Starch and sucrose metabolism - Glaciecola sp. 4H-3-7+YE-5
KEGG pathway gag00500
Organism: Glaciecola sp. 4H-3-7+YE-5 (Prokaryotes > Bacteria > other Gammaproteobacteria > Glaciecola)
Projected from a reference pathway through KEGG orthologs, so not all of it need apply to this organism.
Class: Metabolism > Carbohydrate metabolism

Glycogen biosynthesis, glucose-1P => glycogen/starch (module M00854, complete in this genome)
(1) D-Glucose 1-phosphate => UDP-glucose. UTP + D-Glucose 1-phosphate <=> Diphosphate + UDP-glucose (R00289, EC 2.7.7.9). Catalysed by UTP--glucose-1-phosphate uridylyltransferase: Glaag_1133.
(2) UDP-glucose => Amylose. Reaction R00292. No gene is listed for this step.
(3) From the substrate of step 1: D-Glucose 1-phosphate => ADP-glucose. ATP + D-Glucose 1-phosphate <=> Diphosphate + ADP-glucose (R00948, EC 2.7.7.27). Catalysed by glucose-1-phosphate adenylyltransferase: Glaag_1394.
(4) ADP-glucose => Amylose. ADP-glucose + Amylose <=> ADP + Amylose (R02421, EC 2.4.1.21). Catalysed by starch synthase: Glaag_0085.
(5) Amylose <=> Starch (R02110, EC 2.4.1.18). Catalysed by 1,4-alpha-glucan branching enzyme: Glaag_2154, Glaag_2696.

Glycogen degradation, glycogen => glucose-6P (module M00855, complete in this genome)
(1) Starch => D-Glucose 1-phosphate. Starch + Orthophosphate <=> Amylose + D-Glucose 1-phosphate (R02111, EC 2.4.1.1). Catalysed by glycogen phosphorylase: Glaag_2065; 4-alpha-glucanotransferase: Glaag_2697; pullulanase: Glaag_2302.
(2) D-Glucose 1-phosphate <=> D-Glucose 6-phosphate (R08639, EC 5.4.2.2). Catalysed by phosphoglucomutase: Glaag_2064.

Further reactions
- Starch => Maltodextrin. Starch + n H2O <=> (n+1) Maltodextrin (R11261, EC 3.2.1.68). Catalysed by isoamylase: Glaag_2695.
- D-Glucose => D-Glucose 6-phosphate. ATP + D-Glucose <=> ADP + D-Glucose 6-phosphate (R00299, EC 2.7.1.2). Catalysed by glucokinase: Glaag_3435.
- alpha,alpha-Trehalose => D-Glucose. alpha,alpha-Trehalose + H2O <=> 2 D-Glucose (R00010, EC 3.2.1.28). Catalysed by alpha,alpha-trehalase: Glaag_1810.
- D-Glucose 6-phosphate <=> D-Fructose 6-phosphate (R00771, EC 5.3.1.9). Catalysed by glucose-6-phosphate isomerase: Glaag_3616.
- alpha,alpha-Trehalose => alpha,alpha'-Trehalose 6-phosphate. alpha,alpha-Trehalose + Protein N(pi)-phospho-L-histidine <=> alpha,alpha'-Trehalose 6-phosphate + Protein histidine (R02780, EC 2.7.1.201). Catalysed by sugar PTS system EIIA component: Glaag_2585.
- Cellobiose => D-Glucose. Cellobiose + H2O <=> 2 D-Glucose (R00306, EC 3.2.1.21). Catalysed by beta-glucosidase: Glaag_3503, Glaag_3726; beta-glucosidase: Glaag_3724.
- Cellobiose => D-Glucose 1-phosphate + D-Glucose. Cellobiose + Orthophosphate <=> D-Glucose 1-phosphate + D-Glucose (R00952, EC 2.4.1.20). Catalysed by cellobiose phosphorylase: Glaag_1079.
- Cellodextrin => Cellobiose + D-Glucose. Cellodextrin + (n-2) H2O <=> (n-2) D-Glucose + Cellobiose (R02887, EC 3.2.1.21). Catalysed by beta-glucosidase: Glaag_3503, Glaag_3726; beta-glucosidase: Glaag_3724.
- Starch <=> Dextrin + Maltose (R02112, EC 3.2.1.1). Catalysed by alpha-amylase: Glaag_0458.
- Maltose => Maltose 6'-phosphate. Protein N(pi)-phospho-L-histidine + Maltose <=> Protein histidine + Maltose 6'-phosphate (R04111, EC 2.7.1.208). Catalysed by sugar PTS system EIIA component: Glaag_2585.
- Maltose => D-Glucose + Amylose. Amylose + n D-Glucose <=> n Maltose (R05196, EC 2.4.1.25). Catalysed by 4-alpha-glucanotransferase: Glaag_2697.
- Maltodextrin => Maltose. Maltodextrin + H2O <=> Maltose (R11262, EC 3.2.1.1). Catalysed by alpha-amylase: Glaag_0458.
- D-Fructose => D-Fructose 6-phosphate. ATP + D-Fructose <=> ADP + D-Fructose 6-phosphate (R00760, EC 2.7.1.4). Catalysed by fructokinase: Glaag_3998.
- Sucrose <=> D-Fructose + D-Glucose 1-phosphate. Sucrose + Orthophosphate <=> D-Fructose + D-Glucose 1-phosphate (R00803, EC 2.4.1.7). Catalysed by sucrose phosphorylase: Glaag_2101.
- Sucrose => D-Fructose + Amylose. Sucrose + Amylose <=> D-Fructose + Amylose (R01823, EC 2.4.1.4). Catalysed by amylosucrase: Glaag_3800.
- beta-D-Glucoside => D-Glucose. beta-D-Glucoside + H2O <=> D-Glucose + ROH (R03527, EC 3.2.1.21). Catalysed by beta-glucosidase: Glaag_3503, Glaag_3726; beta-glucosidase: Glaag_3724.

Compounds on the reference map, across all species
UDP-glucose; D-Glucose; D-Fructose 6-phosphate; Sucrose; D-Glucose 6-phosphate; D-Fructose; D-Glucose 1-phosphate; Cellobiose; Maltose; Isomaltose; Starch; Dextran; GDP-glucose; ADP-glucose; CDP-glucose; beta-D-Glucose 1-phosphate; alpha,alpha'-Trehalose 6-phosphate; Amylose; Dextrin; Cellulose; beta-D-Glucoside; 1,3-beta-D-Glucan; Cyclomaltodextrin; alpha,alpha-Trehalose; alpha-D-Glucose 1,6-bisphosphate; Levanbiose; Cellodextrin; Maltodextrin; Sucrose 6'-phosphate; Maltose 6'-phosphate; (2,1-beta-D-Fructosyl)n; 6-Phospho-beta-D-glucosyl-(1,4)-D-glucose; 3-Ketosucrose; Levan; 1-alpha-D-[(1->4)-alpha-D-Glucosyl](n-1)-alpha-D-glucopyranoside; Sucrose 6-phosphate; alpha-Maltose 1-phosphate

Modules complete in this genome
- Glycogen degradation, glycogen => glucose-6P (M00855)
- Glycogen biosynthesis, glucose-1P => glycogen/starch (M00854)

Related pathways
- Glycolysis / Gluconeogenesis; Mycolic acid biosynthesis; Amino sugar and nucleotide sugar metabolism
